Glutathione metabolism in Azospirillum cavernae

Class: Sulfur metabolism. Proteins placed by automatic annotation (unreviewed entries).

Member: glutathione gamma-glutamate hydrolase (EC 3.4.19.13); gamma-glutamyltransferase (EC 2.3.2.2). Genes: ggt (D3877_23150, A0A418VTC8)
  an S-substituted glutathione + H2O = an S-substituted L-cysteinylglycine + L-glutamate [RHEA:59468]
  an N-terminal (5-L-glutamyl)-[peptide] + an alpha-amino acid = 5-L-glutamyl amino acid + an N-terminal L-alpha-aminoacyl-[peptide] [RHEA:23904]
  glutathione + H2O = L-cysteinylglycine + L-glutamate [RHEA:28807]
